Pathway: Wnt signaling pathway - Mercenaria mercenaria (northern quahog)
KEGG pathway mmer04310
Organism: Mercenaria mercenaria (northern quahog) (Eukaryotes > Animals > other Protostomes > Mollusks)
Projected from a reference pathway through KEGG orthologs, so not all of it need apply to this organism.
Class: Environmental Information Processing > Signal transduction

Wnt proteins are secreted morphogens that are required for basic developmental processes, such as cell-fate specification, progenitor-cell proliferation and the control of asymmetric cell division, in many different species and organs. There are at least three different Wnt pathways: the canonical pathway, the planar cell polarity (PCP) pathway and the Wnt/Ca2+ pathway. In the canonical Wnt pathway, the major effect of Wnt ligand binding to its receptor is the stabilization of cytoplasmic beta-catenin through inhibition of the bea-catenin degradation complex. Beta-catenin is then free to enter the nucleus and activate Wnt-regulated genes through its interaction with TCF (T-cell factor) family transcription factors and concomitant recruitment of coactivators. Planar cell polarity (PCP) signaling leads to the activation of the small GTPases RHOA (RAS homologue gene-family member A) and RAC1, which activate the stress kinase JNK (Jun N-terminal kinase) and ROCK (RHO-associated coiled-coil-containing protein kinase 1) and leads to remodelling of the cytoskeleton and changes in cell adhesion and motility. WNT-Ca2+ signalling is mediated through G proteins and phospholipases and leads to transient increases in cytoplasmic free calcium that subsequently activate the kinase PKC (protein kinase C) and CAMKII (calcium calmodulin mediated kinase II) and the phosphatase calcineurin.

## Interactions and regulation (reference wiring, genes placed by orthology)
- 128547864 [PORCN] activates 128548033 [WNT2] group (128548033 [WNT2], 123526354 [WNT4], 123529628 [WNT5], 123538264 [WNT6], 123529956 [WNT7], 123538609 [WNT9], 123538733 [WNT10], 123554831 [WNT11], 128547861 [WNT16], 123538441 [WNT1]).
- 128548033 [WNT2] group activates 123551776 [FZD4] group (123551776 [FZD4], 123539500 [FZD5_8], 123537941 [FZD1_7], 123552097 [FZD9_10]) and 123549544 [LRP5_6].
- 123549544 [LRP5_6] binds 123551776 [FZD4] group.
- 123551776 [FZD4] group acts indirectly on 123526568 [DVL].
- 123526568 [DVL] inhibits 123559861 [GSK3B].
- 123526568 [DVL] binds 123548602 [CSNK2A]/123552348 [CSNK2B].
- 123559861 [GSK3B] inhibits 123539017 [CTNNB1] by phosphorylation.
- 123539017 [CTNNB1] activates 123563751 [TCF7L2].
- 123563751 [TCF7L2] induces expression of 123525439 [MYC], 123525225 [JUN], 123544915 [FOSL1], 123551613 [CCND2] and 123526410 [NR1C2].
- 123551542 [NOTUM] inhibits 128548033 [WNT2] group.
- 123536874 [FRZB] inhibits 128548033 [WNT2] group and 123551776 [FZD4] group.
- 123562365 [AXIN1] binds 123526568 [DVL], 123559861 [GSK3B] and 123539017 [CTNNB1].
- 123525237 [PKA] inhibits 123559861 [GSK3B].
- 123525237 [PKA] phosphorylates 123539017 [CTNNB1].
- 123546371 [LZTS2] inhibits 123539017 [CTNNB1].
- 123551706 [MAP3K7] phosphorylates 128547380 [NLK].
- 128547380 [NLK] inhibits 123563751 [TCF7L2] by phosphorylation.
- 123564941 [SIRT1] inhibits 123539017 [CTNNB1].
- 123528818 [RUVBL1] binds 123563751 [TCF7L2] and 123539017 [CTNNB1].
- 123542209 [SMAD4] activates 123563751 [TCF7L2].
- 123558380 [EP300] binds 123563751 [TCF7L2].
- 123529596 [WIF1] inhibits 128548033 [WNT2] group.
- 123531355 [BAMBI] activates 123549544 [LRP5_6] and 123551776 [FZD4] group by binding.
- 123531355 [BAMBI] activates 123526568 [DVL].
- 123548638 [NKD] activates 123526568 [DVL].
- 123548638 [NKD] inhibits 123526568 [DVL].
- 123526568 [DVL] acts indirectly on 123543613 [RAC1] group (123543613 [RAC1], 123554740 [RAC1], 123564533 [RAC1], 123564665 [RAC1]).
- 123526568 [DVL] binds 123561323 [VANGL] and 123529843 [PRICKLE].
- 123529843 [PRICKLE] binds 123561323 [VANGL].
- 123543613 [RAC1] group activates 123564407 [JNK].
- 123555007 [CACYBP] binds 123537153 [SKP1].
- 123537153 [SKP1] binds 123554493 [TBL1].
- 123554493 [TBL1] ubiquitinates 123539017 [CTNNB1].
- 123546140 [FBXW1_11] ubiquitinates 123539017 [CTNNB1].
- 123546140 [FBXW1_11] binds 123537153 [SKP1].
- 123546816 [CTBP] inhibits 123563751 [TCF7L2].
- 123566370 [GRO] inhibits 123563751 [TCF7L2].
- 123536311 [CTNND2] inhibits 123563751 [TCF7L2].
- 123523567 [RHOA] group (123523567 [RHOA], 123529333 [RHOA], 123534152 [RHOA], 123534337 [RHOA], 123548097 [RHOA], 123561281 [RHOA]) acts indirectly on 123564407 [JNK].
- 123523567 [RHOA] group dissociates from 128547213 [DAAM].
- 128547213 [DAAM] binds 123526568 [DVL].
- 123554831 [WNT11] activates 123551776 [FZD4] group.
- 123551776 [FZD4] group binds 123525372 [ROR1].
- 123539137 [INVS] binds 123526568 [DVL].
- 123529628 [WNT5] activates 123551776 [FZD4] group.

## Genes
- 128547864: O-palmitoleoyl transferase [K00181; EC 2.3.1.250]
- 128548033: wingless-type MMTV integration site family, member 2 [K00182]
- 123526354: protein Wnt-4-like [K00408]
- 123529628: wingless-type MMTV integration site family, member 5 [K00444]
- 123538264: protein Wnt-6-like [K00445]
- 123529956: wingless-type MMTV integration site family, member 7 [K00572]
- 123538609: wingless-type MMTV integration site family, member 9 [K01064]
- 123538733: wingless-type MMTV integration site family, member 10 [K01357]
- 123554831: wingless-type MMTV integration site family, member 11 [K01384]
- 128547861: wingless-type MMTV integration site family, member 16 [K01558]
- 123529596: WNT inhibitory factor 1 [K01691]
- 123539017: catenin beta 1 [K02105]
- 123562365: axin 1 [K02157]
- 123526568: segment polarity protein dishevelled [K02353]
- 123551776: frizzled-4-like [K02354]
- 123539500: frizzled-5-like [K02375]
- 123537941: frizzled-2-like [K02432]
- 123552097: frizzled-9-like [K02842]
- 123549544: uncharacterized protein LOC123549544 [K03068]
- 123559861: glycogen synthase kinase-3 beta-like isoform X1 [K03083; EC 2.7.11.26]
- 123537153: S-phase kinase-associated protein 1 [K03094]
- 123548602: casein kinase II subunit alpha [K03097; EC 2.7.11.1]
- 123552348: casein kinase II subunit beta [K03115]
- 123538441: wingless-type MMTV integration site family, member 1 [K03209]
- 123548638: naked cuticle [K03213]
- 123546140: F-box/WD repeat-containing protein 1A-like isoform X1 [K03362]
- 123557832: E3 ubiquitin-protein ligase RBX1 [K03868; EC 2.3.2.32]
- 123555096: leucine-rich repeat-containing G-protein coupled receptor 4-like [K04309]
- 123557416: leucine-rich repeat-containing G-protein coupled receptor 5A-like [K04309]
- 123525237: cAMP-dependent protein kinase catalytic subunit alpha isoform X1 [K04345; EC 2.7.11.11]
- 123564453: serine/threonine-protein phosphatase 2B catalytic subunit [K04348; EC 3.1.3.16]
- 123525439: Myc proto-oncogene protein [K04377]
- 123543613: ras-related C3 botulinum toxin substrate 1-like isoform X1 [K04392]
- 123554740: ras-related C3 botulinum toxin substrate 2-like [K04392]
- 123564533: ras-related C3 botulinum toxin substrate 1-like isoform X1 [K04392]
- 123564665: ras-related C3 botulinum toxin substrate 1 [K04392]
- 123551706: mitogen-activated protein kinase kinase kinase 7 [K04427; EC 2.7.11.25]
- 123564407: mitogen-activated protein kinase 8/9/10 (c-Jun N-terminal kinase) [K04440; EC 2.7.11.24]
- 123525225: transcription factor AP-1 [K04448]
- 128547380: nemo like kinase [K04468; EC 2.7.11.24]
- 123563751: transcription factor 7-like 2 [K04491]
- 123546816: C-terminal binding protein [K04496; EC 1.1.1.428]
- 123566370: groucho [K04497]
- 123558380: CREB-binding protein-like isoform X1 [K04498; EC 2.3.1.48]
- 123528818: ruvB-like 1 [K04499; EC 5.6.2.4]
- 123542209: mothers against decapentaplegic homolog 4 [K04501]
- 123544915: fos-like antigen 1 [K04502]
- 123526410: peroxisome proliferator-activated receptor delta [K04504]
- 123555007: calcyclin binding protein [K04507]
- 123554493: F-box-like/WD repeat-containing protein TBL1XR1 [K04508]
- 123561323: vang-like [K04510]
- 123529843: prickle [K04511]
- 128547213: disheveled-associated activator of morphogenesis 1-like [K04512]
- 123523567: rho-related GTP-binding protein RhoC-like [K04513]
- 123529333: ras-like GTP-binding protein RHO [K04513]
- 123534152: ras-like GTP-binding protein RHO [K04513]
- 123534337: ras-like GTP-binding protein RHO [K04513]
- 123548097: ras-like GTP-binding protein rhoA [K04513]
- 123561281: ras-like GTP-binding protein rhoA [K04513]
- 123564429: calcium/calmodulin-dependent protein kinase (CaM kinase) II [K04515; EC 2.7.11.17]
- 123530297: cadherin EGF LAG seven-pass G-type receptor 1-like isoform X1 [K04600]
- 123525372: receptor tyrosine kinase-like orphan receptor 1 [K05122; EC 2.7.10.1]
- 128556726: uncharacterized protein LOC128556726 [K06268]
- 123536384: leucine-rich repeat-containing G-protein coupled receptor 5-like isoform X1 [K08399]
- 123551613: G1/S-specific cyclin-D2 [K10151]
- 123531355: BMP and activin membrane-bound inhibitor homolog [K10162]
- 123564941: NAD-dependent protein deacetylase sirtuin-1-like [K11411; EC 2.3.1.286]
- 123539137: inversin [K19626]
- 123564026: classical protein kinase C beta type [K19662; EC 2.7.11.13]
- 123551542: O-palmitoleoyl-L-serine hydrolase [K19882; EC 3.1.1.98]
- 123552203: uncharacterized protein LOC123552203 isoform X1 [K21435]
- 123552233: uncharacterized protein LOC123552233 isoform X1 [K21435]
- 123564778: protein chibby 1 [K23402]
- 123536311: catenin delta-2 [K23491]
- 123542159: mothers against decapentaplegic homolog 3 [K23605]
- 123536874: secreted frizzled-related protein 3 [K25481]
- 123546371: leucine zipper putative tumor suppressor 2 [K26471]
- 123542403: colorectal mutant cancer protein [K26734]
